Gluconeogenesis in Thalassolituus maritimus

Class: Carbohydrate biosynthesis. Proteins placed by automatic annotation (unreviewed entries).

Member: pyruvate, water dikinase (EC 2.7.9.2). Genes: SAMN05421686_103343 (A0A1N7L8D0)
  pyruvate + ATP + H2O = phosphoenolpyruvate + AMP + phosphate + 2 H(+) [RHEA:11364]
Member: glucose-6-phosphate isomerase (EC 5.3.1.9). Genes: pgi (SAMN05421686_107201, A0A1N7NR08)
  alpha-D-glucose 6-phosphate = beta-D-fructose 6-phosphate [RHEA:11816]
Member: triose-phosphate isomerase (EC 5.3.1.1). Genes: tpiA (SAMN05421686_101176, A0A1N7IZC5)
  D-glyceraldehyde 3-phosphate = dihydroxyacetone phosphate [RHEA:18585]
Member: phosphoenolpyruvate carboxykinase (ATP) (EC 4.1.1.49). Genes: pckA (SAMN05421686_102120, A0A1N7JND3)
  oxaloacetate + ATP = phosphoenolpyruvate + ADP + CO2 [RHEA:18617]
